Organism: Hallella mizrahii. Proteins placed by automatic annotation (unreviewed entries).

Member: coproporphyrinogen III oxidase (coproporphyrin-forming) (EC 1.3.3.15). Genes: hemG (FYJ73_07220, A0A7K0KG86)
  coproporphyrinogen III + 3 O2 = coproporphyrin III + 3 H2O2 [RHEA:43436]

Pathway: protoheme biosynthesis (porphyrin-containing compound metabolism) in Hallella mizrahii.
